Myo-inositol biosynthesis in Microthlaspi erraticum

Class: Polyol metabolism. Proteins placed by automatic annotation (unreviewed entries).

Sub-pathway: myo-inositol from D-glucose 6-phosphate
Step 1 of 2: inositol-3-phosphate synthase (EC 5.5.1.4). Genes: MERR_LOCUS7780 (A0A6D2HUC7), MERR_LOCUS7080 (A0A6D2HWS7)
  D-glucose 6-phosphate = 1D-myo-inositol 3-phosphate [RHEA:10716]
Step 2 of 2: inositol-phosphate phosphatase (EC 3.1.3.25). Genes: MERR_LOCUS25765 (A0A6D2JAF9), MERR_LOCUS48524 (A0A6D2L9C2)
  a myo-inositol phosphate + H2O = myo-inositol + phosphate [RHEA:24056]
